Galactose metabolism - Jeotgalibaca porci
KEGG pathway jpo00052
Organism: Jeotgalibaca porci (Prokaryotes > Bacteria > Bacilli > Jeotgalibaca)
Projected from a reference pathway through KEGG orthologs, so not all of it need apply to this organism.
Class: Metabolism > Carbohydrate metabolism

[Galactose degradation, Leloir pathway, galactose => alpha-D-glucose-1P (module M00632, complete in this genome)]
1. D-Galactose <=> alpha-D-Galactose (R10619, EC 5.1.3.3). Catalysed by aldose 1-epimerase: G7058_05110.
2. alpha-D-Galactose => alpha-D-Galactose 1-phosphate. ATP + alpha-D-Galactose <=> ADP + alpha-D-Galactose 1-phosphate (R01092, EC 2.7.1.6). Catalysed by galactokinase: G7058_09025.
3. alpha-D-Galactose 1-phosphate + UDP-glucose <=> UDP-alpha-D-galactose + D-Glucose 1-phosphate. UDP-glucose + alpha-D-Galactose 1-phosphate <=> D-Glucose 1-phosphate + UDP-alpha-D-galactose (R00955, EC 2.7.7.12). Catalysed by UDPglucose--hexose-1-phosphate uridylyltransferase: G7058_05040, galT (G7058_09020).
4. UDP-alpha-D-galactose <=> UDP-glucose. UDP-glucose <=> UDP-alpha-D-galactose (R00291, EC 5.1.3.2). Catalysed by UDP-glucose 4-epimerase: galE (G7058_03575).

[Further reactions]
* D-Tagatose 6-phosphate <=> D-Tagatose 1,6-bisphosphate. D-Tagatose 6-phosphate + ATP <=> D-Tagatose 1,6-bisphosphate + ADP (R03236, EC 2.7.1.11). Catalysed by 6-phosphofructokinase 1: pfkA (G7058_11005).
* D-Tagatose 6-phosphate <=> D-Tagatose 1,6-bisphosphate. CTP + D-Tagatose 6-phosphate <=> CDP + D-Tagatose 1,6-bisphosphate (R03237, EC 2.7.1.11). Catalysed by 6-phosphofructokinase 1: pfkA.
* D-Tagatose 6-phosphate <=> D-Tagatose 1,6-bisphosphate. UTP + D-Tagatose 6-phosphate <=> UDP + D-Tagatose 1,6-bisphosphate (R03238, EC 2.7.1.11). Catalysed by 6-phosphofructokinase 1: pfkA.
* D-Tagatose 6-phosphate <=> D-Tagatose 1,6-bisphosphate. ITP + D-Tagatose 6-phosphate <=> IDP + D-Tagatose 1,6-bisphosphate (R03239, EC 2.7.1.11). Catalysed by 6-phosphofructokinase 1: pfkA.
* alpha-D-Glucose <=> alpha-D-Glucose 6-phosphate. ATP + alpha-D-Glucose <=> ADP + alpha-D-Glucose 6-phosphate (R01786, EC 2.7.1.2). Catalysed by glucokinase: G7058_10840.
* Galactan => D-Galactose. Galactan + H2O <=> D-Galactose + Galactan (R01105, EC 3.2.1.23). Catalysed by beta-galactosidase: G7058_06025, G7058_08760.
* alpha-D-Galactosyl-(1->3)-1D-myo-inositol <=> D-Galactose + myo-Inositol. alpha-D-Galactosyl-(1->3)-1D-myo-inositol + H2O <=> myo-Inositol + D-Galactose (R01194, EC 3.2.1.22). Catalysed by alpha-galactosidase: G7058_04285, G7058_09460.
* Raffinose => Sucrose. Raffinose + H2O <=> D-Galactose + Sucrose (R01103, EC 3.2.1.22). Catalysed by alpha-galactosidase: G7058_04285, G7058_09460.
* Sucrose => D-Glucose + D-Fructose. Sucrose + H2O <=> D-Fructose + D-Glucose (R00801, EC 3.2.1.20, 3.2.1.26). Catalysed by alpha-glucosidase: G7058_03355; beta-fructofuranosidase: G7058_01505, G7058_07355.
* Raffinose => Melibiose. Raffinose + H2O <=> Melibiose + D-Fructose (R02410, EC 3.2.1.26). Catalysed by beta-fructofuranosidase: G7058_01505, G7058_07355.
* Melibiose => D-Galactose + D-Glucose. Melibiose + H2O <=> D-Galactose + D-Glucose (R01101, EC 3.2.1.22). Catalysed by alpha-galactosidase: G7058_04285, G7058_09460.
* Stachyose => D-Galactose + Raffinose. Stachyose + H2O <=> Raffinose + D-Galactose (R03634, EC 3.2.1.22). Catalysed by alpha-galactosidase: G7058_04285, G7058_09460.
* Stachyose => D-Gal alpha 1->6D-Gal alpha 1->6D-Glucose. Stachyose + H2O <=> D-Gal alpha 1->6D-Gal alpha 1->6D-Glucose + D-Fructose (R03635, EC 3.2.1.26). Catalysed by beta-fructofuranosidase: G7058_01505, G7058_07355.
* D-Gal alpha 1->6D-Gal alpha 1->6D-Glucose => Melibiose + D-Galactose. D-Gal alpha 1->6D-Gal alpha 1->6D-Glucose + H2O <=> D-Galactose + Melibiose (R05549, EC 3.2.1.22). Catalysed by alpha-galactosidase: G7058_04285, G7058_09460.
* D-Glucose 1-phosphate <=> UDP-glucose. UTP + D-Glucose 1-phosphate <=> Diphosphate + UDP-glucose (R00289, EC 2.7.7.9). Catalysed by UTP--glucose-1-phosphate uridylyltransferase: galU (G7058_03570), galU (G7058_04815).
* D-Glucose 1-phosphate <=> alpha-D-Glucose 6-phosphate (R00959, EC 5.4.2.2). Catalysed by phosphoglucomutase: G7058_04790.
* 3-beta-D-Galactosyl-sn-glycerol <=> Glycerol + D-Galactose. 3-beta-D-Galactosyl-sn-glycerol + H2O <=> D-Galactose + Glycerol (R01104, EC 3.2.1.22). Catalysed by alpha-galactosidase: G7058_04285, G7058_09460.
* Epimelibiose <=> D-Mannose + D-Galactose. Epimelibiose + H2O <=> D-Mannose + D-Galactose (R01329, EC 3.2.1.22). Catalysed by alpha-galactosidase: G7058_04285, G7058_09460.
* Melibiitol <=> D-Sorbitol + D-Galactose. Melibiitol + H2O <=> D-Sorbitol + D-Galactose (R02926, EC 3.2.1.22). Catalysed by alpha-galactosidase: G7058_04285, G7058_09460.

[Modules complete in this genome]
* Galactose degradation, Leloir pathway, galactose => alpha-D-glucose-1P (M00632)
* UDP-Gal biosynthesis, Gal => UDP-Gal (M00554)
